Regulation of CDH11 Expression and Function

Organism: Danio rerio
Source: Reactome R-DRE-9759475; GO: regulation of cell-cell adhesion mediated by cadherin (GO:2000047)

Inferred computationally, by protein orthology, from the curated human pathway; names of forms and residue numbers follow that pathway's proteins.

Parent pathway: Regulation of Expression and Function of Type II Classical Cadherins
Sub-pathways:
- Regulation of CDH11 gene transcription
- Regulation of CDH11 function

Evidence (PubMed): 26565555, 35416252, 29642003, 24003087, 23916685, 24130169, 20193004, 24810778, 25771201, 10760957, 35197532, 30509494, 16525026, 24648356, 33442417, 14625392, 27574697, 14730344, 21990376, 32393826, 23657489, 10320525, 28115292, 28740178, 21481793, 19836380, 22765916, 28660896, 33248299, 29110486, 29269046, 34731044, 10933223, 25466890, 9890746, 32463580, 23497265, 33271553, 23239231, 22227038, 31508202, 15699330, 22284184, 19002500, 25546151, 29417701, 16793922, 25794160, 30538046, 11967021, 16430777, 8163513, 29296180, 24917820, 18594386, 32234673, 23951053

Genes (sub-pathways included) (7): adam19b, cdh11, hoxc8a, ilf3a, ilf3b, sp1, zeb2b